A KEGG organism pathway
Organism: Mycolicibacterium senegalense (Prokaryotes > Bacteria > Actinomycetota > Mycolicibacterium)
Derived from the reference map by orthology, which does not show that the pathway is active here.

## Reactions
  3-Hydroxy-3-(4-methylpent-3-en-1-yl)glutaryl-CoA => 7-Methyl-3-oxo-6-octenoyl-CoA. 3-Hydroxy-3-(4-methylpent-3-en-1-yl)glutaryl-CoA <=> 7-Methyl-3-oxo-6-octenoyl-CoA + Acetate (R08090, EC 4.1.3.4). Catalysed by hydroxymethylglutaryl-CoA lyase: K3U95_19720.
  7-Methyl-3-oxo-6-octenoyl-CoA => 5-Methylhex-4-enoyl-CoA. 7-Methyl-3-oxo-6-octenoyl-CoA + CoA <=> 5-Methylhex-4-enoyl-CoA + Acetyl-CoA (R08091, EC 2.3.1.16). Catalysed by acetyl-CoA acyltransferase: K3U95_09210, K3U95_11290, K3U95_21660, K3U95_22140, K3U95_09015.
  (2E)-5-Methylhexa-2,4-dienoyl-CoA => 3-Hydroxy-5-methylhex-4-enoyl-CoA. (2E)-5-Methylhexa-2,4-dienoyl-CoA + H2O <=> 3-Hydroxy-5-methylhex-4-enoyl-CoA (R08093, EC 4.2.1.17). Catalysed by enoyl-CoA hydratase: K3U95_22080, K3U95_09795, K3U95_11945, K3U95_18560; 3-hydroxyacyl-CoA dehydrogenase / enoyl-CoA hydratase / 3-hydroxybutyryl-CoA epimerase: K3U95_24110.
  3-Hydroxy-5-methylhex-4-enoyl-CoA => 5-Methyl-3-oxo-4-hexenoyl-CoA. 3-Hydroxy-5-methylhex-4-enoyl-CoA + NAD+ <=> 5-Methyl-3-oxo-4-hexenoyl-CoA + NADH + H+ (R08094, EC 1.1.1.35). Catalysed by 3-hydroxyacyl-CoA dehydrogenase / enoyl-CoA hydratase / 3-hydroxybutyryl-CoA epimerase: K3U95_24110.
  5-Methyl-3-oxo-4-hexenoyl-CoA => 3-Methylcrotonyl-CoA. 5-Methyl-3-oxo-4-hexenoyl-CoA + CoA <=> 3-Methylcrotonyl-CoA + Acetyl-CoA (R08095, EC 2.3.1.16). Catalysed by acetyl-CoA acyltransferase: K3U95_09210, K3U95_11290, K3U95_21660, K3U95_22140, K3U95_09015.
  cis-2-Methyl-5-isopropylhexa-2,5-dienoyl-CoA => 3-Hydroxy-2,6-dimethyl-5-methylene-heptanoyl-CoA. cis-2-Methyl-5-isopropylhexa-2,5-dienoyl-CoA + H2O <=> 3-Hydroxy-2,6-dimethyl-5-methylene-heptanoyl-CoA (R06411, EC 4.2.1.17). Catalysed by enoyl-CoA hydratase: K3U95_22080, K3U95_09795, K3U95_11945, K3U95_18560; 3-hydroxyacyl-CoA dehydrogenase / enoyl-CoA hydratase / 3-hydroxybutyryl-CoA epimerase: K3U95_24110.
  trans-2-Methyl-5-isopropylhexa-2,5-dienoyl-CoA => 3-Hydroxy-2,6-dimethyl-5-methylene-heptanoyl-CoA. trans-2-Methyl-5-isopropylhexa-2,5-dienoyl-CoA + H2O <=> 3-Hydroxy-2,6-dimethyl-5-methylene-heptanoyl-CoA (R06412, EC 4.2.1.17). Catalysed by enoyl-CoA hydratase: K3U95_22080, K3U95_09795, K3U95_11945, K3U95_18560; 3-hydroxyacyl-CoA dehydrogenase / enoyl-CoA hydratase / 3-hydroxybutyryl-CoA epimerase: K3U95_24110.
  Links (R)-(+)-Citronellal and Citronellate. (R)-(+)-Citronellal + NAD+ + H2O <=> Citronellate + NADH + H+ (R08087, EC 1.2.1.-). Catalysed by citronellol/citronellal dehydrogenase: K3U95_08955, K3U95_20235.
  Links (S)-(-)-Citronellal and Citronellate. (S)-(-)-Citronellal + NAD+ + H2O <=> Citronellate + NADH + H+ (R08096, EC 1.2.1.-). Catalysed by citronellol/citronellal dehydrogenase: K3U95_08955, K3U95_20235.
  Links beta-Citronellol and (R)-(+)-Citronellal. beta-Citronellol + NAD+ <=> (R)-(+)-Citronellal + NADH + H+ (R10125, EC 1.1.1.-). Catalysed by citronellol/citronellal dehydrogenase: K3U95_08955, K3U95_20235.
  Links (-)-Citronellol and (S)-(-)-Citronellal. (-)-Citronellol + NAD+ <=> (S)-(-)-Citronellal + NADH + H+ (R10126, EC 1.1.1.-). Catalysed by citronellol/citronellal dehydrogenase: K3U95_08955, K3U95_20235.

The pathway described above: Pinene, camphor and geraniol degradation - Mycolicibacterium senegalense
KEGG pathway msen00907
Class: Metabolism > Metabolism of terpenoids and polyketides
